Rho/Rac/Cdc42 mediated signaling pathway
Pan paniscus, Rat Genome Database Pathway Ontology annotations

Members of the Ras related Rho family of proteins control diverse processes such as actin cytoskeletal rearrangements, morphogenesis of dendritic spines, gene expression. Of note is the fact that cytoskeletal rearrangements, primarily actin remodeling have a role to play in vesicular trafficking, a process regulated by Rab proteins.

Identifier: PW:0000105
Parent terms: is a Ras superfamily mediated signaling pathway
Evidence codes: ISO sequence orthology

Genes annotated directly (24):
- EDNRA (endothelin receptor type A): ISO PMID:16543720
- MAP2K4 (mitogen-activated protein kinase kinase 4): ISO PMID:9487126
- PAK1 (p21 (RAC1) activated kinase 1): ISO PMID:24613967
- TIAM1 (TIAM Rac1 associated GEF 1): ISO PMID:24613967
- FLNA (filamin A): ISO PMID:12239094
- DLC1 (DLC1 Rho GTPase activating protein): ISO PMID:7835339
- JUN (Jun proto-oncogene, AP-1 transcription factor subunit): ISO PMID:9487126
- CDC42 (cell division cycle 42): ISO PMID:9487126
- SORBS1 (sorbin and SH3 domain containing 1): ISO PMID:24613967
- MAPK8 (mitogen-activated protein kinase 8): ISO PMID:9487126
- PREX1 (phosphatidylinositol-3,4,5-trisphosphate dependent Rac exchange factor 1): ISO PMID:24613967
- ADRB1 (adrenoceptor beta 1): ISO PMID:18306009
- CBL (Cbl proto-oncogene): ISO PMID:24613967
- PLEKHG4 (pleckstrin homology and RhoGEF domain containing G4): ISO PMID:24613967
- BAIAP2 (BAR/IMD domain containing adaptor protein 2): ISO PMID:24613967
- PPP5C (protein phosphatase 5 catalytic subunit): ISO PMID:16549782
- CYFIP1 (cytoplasmic FMR1 interacting protein 1): ISO PMID:24613967
- CRK (CRK proto-oncogene, adaptor protein): ISO PMID:24613967
- IQGAP1 (IQ motif containing GTPase activating protein 1): ISO PMID:24613967
- RAPGEF1 (Rap guanine nucleotide exchange factor 1): ISO PMID:24613967
- RHOA (ras homolog family member A): ISO PMID:12239094; ISO PMID:12782387
- RHOQ (ras homolog family member Q): ISO PMID:24613967
- RAC1 (Rac family small GTPase 1): ISO PMID:24613967; ISO PMID:9487126
- PTK2B (protein tyrosine kinase 2 beta): ISO PMID:15158121
